Organism: Rubricoccus marinus. Proteins placed by automatic annotation (unreviewed entries).

Sub-pathway: phosphatidylethanolamine from CDP-diacylglycerol
Step 2 of 2: phosphatidylserine decarboxylase (EC 4.1.1.65). Genes: psd (BSZ36_11505, A0A259U0M9)
  a 1,2-diacyl-sn-glycero-3-phospho-L-serine + H(+) = a 1,2-diacyl-sn-glycero-3-phosphoethanolamine + CO2 [RHEA:20828]

Pathway: phosphatidylethanolamine biosynthesis (phospholipid metabolism) in Rubricoccus marinus.
